A KEGG organism pathway
Organism: Bos taurus (cow) (Eukaryotes > Animals > Mammals > Artiodactyla)
Derived from the reference map by orthology, which does not show that the pathway is active here.

Interactions and regulation (reference wiring, genes placed by orthology):
- MC2R binds MRAP.
- POMC activates MC2R.
- MC2R activates GNAS.
- GNAS activates ADCY1 group (ADCY1, ADCY2, ADCY3, ADCY4, ADCY5, ADCY6, ADCY7, ADCY8, ADCY9).
- ADCY1 group activates 3',5'-Cyclic AMP.
- 3',5'-Cyclic AMP activates PRKACA/PRKACB/PRKX.
- PRKACA/PRKACB/PRKX inhibits KCNK2.
- PRKACA/PRKACB/PRKX activates NR5A1, NR4A1, SP1, PBX1 and CREB1 group (CREB1, ATF2, ATF4, CREB3, CREB3L3, CREB3L1, CREB3L4, CREB3L2, CREB5, ATF6B).
- NR5A1 induces expression of CYP11B1/787628 [CYP11B1], CYP17A1/112444495 [CYP17A]/132342070 [CYP17A], STAR and NCEH1.
- KCNK2 indirectly activates CACNA1G/CACNA1H/CACNA1I.
- CREB1 group induces expression of STAR, CYP11B1/787628 [CYP11B1], CYP17A1/112444495 [CYP17A]/132342070 [CYP17A] and NCEH1.
- PBX1 induces expression of CYP11B1/787628 [CYP11B1], CYP17A1/112444495 [CYP17A]/132342070 [CYP17A], STAR and NCEH1.
- SP1 induces expression of CYP11B1/787628 [CYP11B1], CYP17A1/112444495 [CYP17A]/132342070 [CYP17A], STAR and NCEH1.
- NR4A1 induces expression of CYP11B1/787628 [CYP11B1], CYP17A1/112444495 [CYP17A]/132342070 [CYP17A], STAR and NCEH1.
- AGT activates AGTR1.
- AGTR1 activates GNAQ/GNA11.
- GNAQ/GNA11 activates PLCB4 group (PLCB4, PLCB1, PLCB2, PLCB3).
- GNAQ/GNA11 indirectly inhibits KCNK2.
- PLCB4 group activates D-myo-Inositol 1,4,5-trisphosphate.
- D-myo-Inositol 1,4,5-trisphosphate activates ITPR1/ITPR2/ITPR3.
- NR0B1 inhibits NR5A1.
- Calcium cation inhibits KCNK2.

Genes:
- HSD3B1 (281824): 3 beta-hydroxysteroid dehydrogenase/Delta 5-->4-isomerase [K00070; EC 1.1.1.145, 5.3.3.1]
- CYP11B1 (282422): cytochrome P450 11B1, mitochondrial precursor [K00497; EC 1.14.15.4]
- 787628: cytochrome P450 11B1, mitochondrial [K00497; EC 1.14.15.4]
- CYP11A1 (338048): cholesterol side-chain cleavage enzyme, mitochondrial precursor [K00498; EC 1.14.15.6]
- 112444495: steroid 17-alpha-hydroxylase/17,20 lyase [K00512; EC 1.14.14.19, 1.14.14.32]
- 132342070: steroid 17-alpha-hydroxylase/17,20 lyase isoform X2 [K00512; EC 1.14.14.19, 1.14.14.32]
- CYP17A1 (281739): steroid 17-alpha-hydroxylase/17,20 lyase precursor [K00512; EC 1.14.14.19, 1.14.14.32]
- CYP21A2 (281741): steroid 21-hydroxylase [K00513; EC 1.14.14.16]
- AGTR1 (281607): type-1 angiotensin II receptor [K04166]
- MC2R (281299): adrenocorticotropic hormone receptor [K04200]
- PRKACA (282322): cAMP-dependent protein kinase catalytic subunit alpha [K04345; EC 2.7.11.11]
- PRKACB (282323): cAMP-dependent protein kinase catalytic subunit beta [K04345; EC 2.7.11.11]
- PRKX (505773): protein kinase, X-linked [K04345; EC 2.7.11.11]
- ATF4 (509107): cyclic AMP-dependent transcription factor ATF-4 [K04374]
- ATF2 (509827): cyclic AMP-dependent transcription factor ATF-2 [K04450]
- NR4A1 (528390): nuclear receptor subfamily 4 group A member 1 [K04465]
- GNAS (281793): SCG6 (secretogranin VI) isoform SCG6 precursor [K04632]
- GNAQ (536654): guanine nucleotide-binding protein G(q) subunit alpha [K04634]
- GNA11 (281788): guanine nucleotide-binding protein subunit alpha-11 [K04635]
- SP1 (540741): transcription factor Sp1 [K04684]
- CACNA1C (408015): voltage-dependent L-type calcium channel subunit alpha-1C isoform X1 [K04850]
- CACNA1D (408013): voltage-dependent L-type calcium channel subunit alpha-1D [K04851]
- CACNA1F (509779): voltage-dependent L-type calcium channel subunit alpha-1F [K04853]
- CACNA1G (282411): voltage-dependent T-type calcium channel subunit alpha-1G [K04854]
- CACNA1H (282412): voltage-dependent T-type calcium channel subunit alpha-1H isoform X1 [K04855]
- CACNA1I (282413): voltage-dependent T-type calcium channel subunit alpha-1I isoform X1 [K04856]
- CACNA1S (100337204): voltage-dependent L-type calcium channel subunit alpha-1S isoform X1 [K04857]
- KCNA4 (281880): potassium voltage-gated channel subfamily A member 4 [K04877]
- KCNK2 (282590): potassium channel subfamily K member 2 [K04913]
- KCNK3 (519188): potassium channel subfamily K member 3 [K04914]
- ITPR1 (317697): inositol 1,4,5-trisphosphate receptor type 1 [K04958]
- ITPR2 (281878): inositol 1,4,5-trisphosphate receptor type 2 [K04959]
- ITPR3 (281879): inositol 1,4,5-trisphosphate receptor type 3 [K04960]
- POMC (281416): pro-opiomelanocortin precursor [K05228]
- PLCB4 (281985): 1-phosphatidylinositol 4,5-bisphosphate phosphodiesterase beta-4 [K05858; EC 3.1.4.11]
- PLCB1 (287026): 1-phosphatidylinositol 4,5-bisphosphate phosphodiesterase beta-1 [K05858; EC 3.1.4.11]
- PLCB2 (508888): 1-phosphatidylinositol 4,5-bisphosphate phosphodiesterase beta-2 [K05858; EC 3.1.4.11]
- PLCB3 (515669): 1-phosphatidylinositol 4,5-bisphosphate phosphodiesterase beta-3 [K05858; EC 3.1.4.11]
- CREB1 (281713): cyclic AMP-responsive element-binding protein 1 [K05870]
- ADCY1 (281601): adenylate cyclase type 1 [K08041; EC 4.6.1.1]
- ADCY2 (510708): adenylate cyclase type 2 [K08042; EC 4.6.1.1]
- ADCY3 (535603): adenylate cyclase type 3 [K08043; EC 4.6.1.1]
- ADCY4 (788151): adenylate cyclase type 4 [K08044; EC 4.6.1.1]
- ADCY5 (505740): adenylate cyclase type 5 [K08045; EC 4.6.1.1]
- ADCY6 (509936): adenylate cyclase type 6 [K08046; EC 4.6.1.1]
- ADCY7 (281603): adenylate cyclase type 7 [K08047; EC 4.6.1.1]
- ADCY8 (535017): adenylate cyclase type 8 [K08048; EC 4.6.1.1]
- ADCY9 (525482): adenylate cyclase type 9 [K08049; EC 4.6.1.1]
- NR5A1 (281948): steroidogenic factor 1 [K08560]
- NR0B1 (281949): nuclear receptor subfamily 0 group B member 1 [K08562]
- CREB5 (534129): cyclic AMP-responsive element-binding protein 5 [K09047]
- CREB3 (281715): cyclic AMP-responsive element-binding protein 3 [K09048]
- CREB3L3 (513010): cyclic AMP-responsive element-binding protein 3-like protein 3 [K09048]
- CREB3L1 (513105): cyclic AMP-responsive element-binding protein 3-like protein 1 [K09048]
- CREB3L4 (529566): cyclic AMP-responsive element-binding protein 3-like protein 4 isoform X5 [K09048]
- CREB3L2 (785086): cyclic AMP-responsive element-binding protein 3-like protein 2 [K09048]
- ATF6B (513928): cyclic AMP-dependent transcription factor ATF-6 beta [K09049]
- PBX1 (540688): pre-B-cell leukemia transcription factor 1 [K09355]
- AGT (527114): angiotensinogen precursor [K09821]
- LDLR (281276): low-density lipoprotein receptor precursor [K12473]
- SCARB1 (282346): scavenger receptor class B member 1 [K13885]
- NCEH1 (534212): neutral cholesterol ester hydrolase 1 [K14349; EC 3.1.1.-]
- ORAI1 (517688): calcium release-activated calcium channel protein 1 [K16056]
- STAR (281507): steroidogenic acute regulatory protein, mitochondrial precursor [K16931]
- PDE8B (107131388): high affinity cAMP-specific and IBMX-insensitive 3',5'-cyclic phosphodiesterase 8B isoform X1 [K18437; EC 3.1.4.53]
- PDE8A (506787): high affinity cAMP-specific and IBMX-insensitive 3',5'-cyclic phosphodiesterase 8A [K18437; EC 3.1.4.53]
- MRAP (505743): melanocortin-2 receptor accessory protein [K22398]

The pathway described above: Cortisol synthesis and secretion - Bos taurus (cow)
KEGG pathway bta04927
Class: Organismal Systems > Endocrine system

Cortisol is the main endogenous glucocorticoid, which affects a plethora of physiological functions, e.g., lipid and glucose metabolism, metabolic homeostasis and adaptation to stress. Cortisol production is primarily regulated by corticotropin (ACTH) in zona fasciculata. The stimulatory effect of ACTH on cortisol synthesis depends on cAMP dependent signaling, but also involves membrane depolarization and increased cytosolic Ca2+. Each of cAMP and Ca2+ induces the expression of StAR, stimulating intramitochondrial cholesterol transfer, as well as the steroidogenic enzymes in the pathway from cholesterol to cortisol (e.g., CHE, CYP17A1, CYP11B1).
